EMBL GEMs Micromonospora pallida DSM 43817: Lipids
Organism: Micromonospora pallida DSM 43817
6 reactions and 8 genes.
The model file names no subsystems; reactions are grouped by the subsystem or pathway that their identifiers have in BiGG, VMH, KEGG or MetaCyc, so a group may be only a fragment of its pathway.

1. Acetyl CoA C acyltransferase  decanoyl CoA, EC 2.3.1.16
   Acetyl-CoA + Decanoyl CoA <-> 3-Oxododecanoyl-CoA + Coenzyme A  (cytosol)
   Genes: WP_091639408.1

2. Acetyl CoA C acyltransferase  dodecanoyl CoA
   Acetyl-CoA + Dodecanoyl CoA n C120CoA <-> 3-Oxotetradecanoyl-CoA + Coenzyme A  (cytosol)
   Genes: WP_091639408.1

3. Acyl CoA dehydrogenase  2 methylbutnoyl CoA, EC 1.3.99.2
   O2 + 2 2-Methylbutanoyl-CoA -> 2 H2O + 2 Trans-2-Methylbut-2-enoyl-CoA  (cytosol)
   Genes: WP_091639733.1 or WP_091642871.1 or WP_091648122.1

4. Acyl CoA dehydrogenase  decanoyl CoA, EC 1.1.1, 1.3.99.3
   Nicotinamide adenine dinucleotide + Decanoyl CoA <-> Trans-Dec-2-enoyl-CoA + H+ + Nicotinamide adenine dinucleotide - reduced  (cytosol)
   Genes: WP_091641560.1 or WP_091646758.1

5. Acyl CoA dehydrogenase  dodecanoyl CoA
   Nicotinamide adenine dinucleotide + Dodecanoyl CoA n C120CoA <-> H+ + Nicotinamide adenine dinucleotide - reduced + Trans Dodec 2 enoyl CoA  (cytosol)
   Genes: WP_091641560.1 or WP_091646758.1

6. B-ketoacyl synthetase (n-C14:0), EC 2.3.1.41
   Acetyl-CoA + 17 H+ + 6 Malonyl-CoA + 12 Nicotinamide adenine dinucleotide phosphate - reduced -> 6 CO2 + 7 Coenzyme A + 5 H2O + 12 Nicotinamide adenine dinucleotide phosphate + Tetradecanoate (n-C14:0)  (cytosol)
   Genes: WP_091638582.1 and WP_091642185.1